Root angle formation: elongation and curvature response

Organism: Aegilops tauschii
Source: Plant Reactome R-ATA-9916190; GO: gravitropism (GO:0009630)

Inferred computationally, by protein orthology, from the curated rice pathway; names of forms and residue numbers follow that pathway's proteins.

Parent pathway: Root gravitropism
Child pathways:
- Reactive oxygen species (ROS) homeostasis

Steps (the source gives no order; links and order are inferred where one step's product is used by another):

Reaction 1: transport of OsEGT2 from cytosol to nucleus
Inputs: LOC109744517 [cytosol]
Outputs: LOC109744517 [nucleoplasm]
Next: step 4, step 5, step 6, step 2

Reaction 2: Oligomerization of OsEGT2
Inputs: 8 LOC109744517
Outputs: EGT2TF complex
Takes place in: nucleoplasm
Where:
  EGT2TF complex = complex of 8 LOC109744517
Next: step 3

Reaction 3: Expression of OsDOS
Outputs: OsDOS (LOC109777876)
Takes place in: nucleoplasm
Inhibitors (-): EGT2TF complex

Reaction 4: Interaction between OsEGT2 and OsHMT
Inputs: LOC109744517 + LOC109764526
Outputs: OsEGT2-OsHMT
Takes place in: nucleoplasm
Where:
  OsEGT2-OsHMT = complex of LOC109744517

Reaction 5: Interaction between OsEGT2 and OsGXM
Inputs: LOC109744517 + Homologues of OsGXM
Outputs: OsEGT2-OsGXM
Takes place in: nucleoplasm
Where:
  Homologues of OsGXM = any of LOC109753690, AET7Gv21347300
  OsEGT2-OsGXM = complex of LOC109744517, Homologues of OsGXM

Reaction 6: Interaction between OsEGT2 and OsOMT in nucleoplasm
Inputs: LOC109744517 + Homologues of OsOMT
Outputs: OsEGT2-OsOMT
Takes place in: nucleoplasm
Where:
  Homologues of OsOMT = any of OsOMT (LOC109771271), OsOMT (LOC109764885), OsOMT (LOC109764884), OsOMT (LOC109782003), OsOMT (LOC109781552), OsOMT (LOC109760687), OsOMT (LOC109734068), OsOMT (LOC109777891), OsOMT (LOC109766475), OsOMT (LOC109734070), OsOMT (LOC109732671), OsOMT (AET1Gv20859600)
  OsEGT2-OsOMT = complex of Homologues of OsOMT, LOC109744517

Reaction 7: Expression of OsC3H36
Outputs: OsC3H36 (LOC109768492)
Takes place in: nucleoplasm

Reaction 8: Expression of OsDrAp2
Outputs: AET1Gv20734800
Takes place in: nucleoplasm

Reaction 9: Interaction between OsEGT2 and OsOMT
Inputs: LOC109744517 + Homologues of OsOMT
Outputs: OsEGT2-OsOMT
Takes place in: cytosol

Reaction 10: phosphorylation of OsEGT2
Inputs: LOC109744517 + ATP
Outputs: ADP + phospho-AET5Gv20251200 (LOC109744517) + H+
Takes place in: cytosol
Catalysed by: CPK3 (LOC109780316) [plasma membrane], obsolete calcium-dependent protein kinase activity
Where:
  phospho-AET5Gv20251200 (LOC109744517): with O-phospho-L-serine

Reaction 11: cell wall loosening by expansins
Inputs: Cell Wall Martix [plant-type cell wall]
Outputs: XXXG xyloglucan [Golgi lumen] + (1,4-beta-D-glucan) [plant-type cell wall]
Catalysed by: Expansins [extracellular region], structural constituent of cell wall
Where:
  XXXG xyloglucan = XXXG xylogulcan
  Expansins = any of Homologues of OsEXPA19, Homologues of OsEXPA20
  Homologues of OsEXPA19 = any of OsEXPA19 (LOC109779066), OsEXPA19 (LOC109775722), OsEXPA19 (LOC109779068), OsEXPA19 (LOC109747448)
  Homologues of OsEXPA20 = any of OsEXPA20 (LOC109779066), OsEXPA20 (LOC109775722), OsEXPA20 (LOC109779068), OsEXPA20 (LOC109747448)

Reaction 12: Expression of OsEGT1
Outputs: OsEGT1 (LOC109786260)
Takes place in: nucleoplasm

Participating genes (sub-pathways included) (38): AET1Gv20734800, AET1Gv20859600, AET2Gv20245100, AET2Gv20998800, AET2Gv21178700, AET7Gv20243100, AET7Gv21347300, LOC109732671, LOC109734068, LOC109734070, LOC109743938, LOC109744517, LOC109747448, LOC109749043, LOC109753690, LOC109755856, LOC109757622, LOC109757934, LOC109760687, LOC109764526, LOC109764682, LOC109764884, LOC109764885, LOC109766475, LOC109768492, LOC109771271, LOC109772362, LOC109772455, LOC109775722, LOC109777876, LOC109777891, LOC109779066, LOC109779068, LOC109780316, LOC109781552, LOC109782003, LOC109786248, LOC109786260
Oryza sativa Japonica Group genes: CPK13, CPK5, RBOHE, RBOHF